Clusters of the STRING functional association network
Organism: Triticum urartu

CCR4-NOT complex: TRIUR3_04197, TRIUR3_06339, TRIUR3_20527, TRIUR3_12199, TRIUR3_20611, TRIUR3_32923, TRIUR3_29894, TRIUR3_13431, TRIUR3_03366, TRIUR3_21767, TRIUR3_09417, TRIUR3_20235, TRIUR3_25163, TRIUR3_10392, TRIUR3_05098, TRIUR3_20721, TRIUR3_25485, TRIUR3_18641, TRIUR3_31204, TRIUR3_11609, TRIUR3_27685, TRIUR3_16879, TRIUR3_31614, TRIUR3_08268, TRIUR3_16878, TRIUR3_25251, TRIUR3_22950, TRIUR3_25459, TRIUR3_21886, TRIUR3_21157, TRIUR3_33071, TRIUR3_07682, TRIUR3_24904, TRIUR3_16877, TRIUR3_17033, TRIUR3_20256, T1L728_TRIUA, T1LHM5_TRIUA, T1LSZ3_TRIUA, T1LXA6_TRIUA, T1LXV4_TRIUA, T1LXV6_TRIUA, T1LZB0_TRIUA, T1MJN3_TRIUA, T1MRI9_TRIUA, T1N4Z8_TRIUA, T1NEP5_TRIUA, T1NHG9_TRIUA, T1NQR4_TRIUA
CCR4-NOT complex: TRIUR3_04197, TRIUR3_06339, TRIUR3_20527, TRIUR3_12199, TRIUR3_32923, TRIUR3_29894, TRIUR3_13431, TRIUR3_03366, TRIUR3_21767, TRIUR3_09417, TRIUR3_20235, TRIUR3_10392, TRIUR3_05098, TRIUR3_25485, TRIUR3_18641, TRIUR3_31204, TRIUR3_11609, TRIUR3_27685, TRIUR3_16879, TRIUR3_31614, TRIUR3_08268, TRIUR3_16878, TRIUR3_25251, TRIUR3_22950, TRIUR3_25459, TRIUR3_21886, TRIUR3_21157, TRIUR3_33071, TRIUR3_07682, TRIUR3_24904, TRIUR3_16877, TRIUR3_17033, TRIUR3_20256, T1L728_TRIUA, T1LSZ3_TRIUA, T1LXA6_TRIUA, T1LXV4_TRIUA, T1LXV6_TRIUA, T1LZB0_TRIUA, T1MRI9_TRIUA, T1N4Z8_TRIUA, T1NEP5_TRIUA, T1NHG9_TRIUA, T1NQR4_TRIUA
CCR4-NOT complex: TRIUR3_04197, TRIUR3_20527, TRIUR3_12199, TRIUR3_32923, TRIUR3_29894, TRIUR3_13431, TRIUR3_03366, TRIUR3_21767, TRIUR3_09417, TRIUR3_20235, TRIUR3_10392, TRIUR3_05098, TRIUR3_25485, TRIUR3_18641, TRIUR3_31204, TRIUR3_11609, TRIUR3_27685, TRIUR3_16879, TRIUR3_31614, TRIUR3_08268, TRIUR3_16878, TRIUR3_25251, TRIUR3_22950, TRIUR3_25459, TRIUR3_21886, TRIUR3_21157, TRIUR3_33071, TRIUR3_07682, TRIUR3_24904, TRIUR3_16877, TRIUR3_20256, T1L728_TRIUA, T1LSZ3_TRIUA, T1LXA6_TRIUA, T1LXV4_TRIUA, T1LZB0_TRIUA, T1NEP5_TRIUA, T1NHG9_TRIUA, T1NQR4_TRIUA
Mixed, incl. Nuclear-transcribed mRNA poly(A) tail shortening, and Aminoacyltransferase activity: TRIUR3_04197, TRIUR3_12199, TRIUR3_32923, TRIUR3_29894, TRIUR3_13431, TRIUR3_03366, TRIUR3_21767, TRIUR3_09417, TRIUR3_20235, TRIUR3_10392, TRIUR3_05098, TRIUR3_25485, TRIUR3_18641, TRIUR3_31204, TRIUR3_11609, TRIUR3_27685, TRIUR3_16879, TRIUR3_31614, TRIUR3_08268, TRIUR3_16878, TRIUR3_25251, TRIUR3_22950, TRIUR3_25459, TRIUR3_21157, TRIUR3_33071, TRIUR3_07682, TRIUR3_24904, TRIUR3_16877, T1L728_TRIUA, T1LSZ3_TRIUA, T1LXA6_TRIUA, T1LZB0_TRIUA, T1NHG9_TRIUA, T1NQR4_TRIUA
Mixed, incl. Ion channel regulatory protein UNC-93, and Leucine-rich repeats, typical (most populated) subfamily: TRIUR3_29320, TRIUR3_13079, T1LBR1_TRIUA, T1LF58_TRIUA, T1LK56_TRIUA, T1LN18_TRIUA, T1LSA6_TRIUA, T1NRZ7_TRIUA
Mixed, incl. Nuclear-transcribed mRNA poly(A) tail shortening, and CCR4-NOT transcription complex subunit 4: TRIUR3_04197, TRIUR3_29894, TRIUR3_13431, TRIUR3_03366, TRIUR3_21767, TRIUR3_09417, TRIUR3_20235, TRIUR3_10392, TRIUR3_05098, TRIUR3_18641, TRIUR3_31204, TRIUR3_27685, TRIUR3_16879, TRIUR3_31614, TRIUR3_08268, TRIUR3_16878, TRIUR3_25251, TRIUR3_22950, TRIUR3_25459, TRIUR3_21157, TRIUR3_33071, TRIUR3_07682, TRIUR3_24904, TRIUR3_16877, T1LSZ3_TRIUA, T1LXA6_TRIUA, T1LZB0_TRIUA, T1NHG9_TRIUA, T1NQR4_TRIUA
Mixed, incl. Nuclear-transcribed mRNA poly(A) tail shortening, and CCR4-NOT transcription complex subunit 4: TRIUR3_04197, TRIUR3_29894, TRIUR3_13431, TRIUR3_03366, TRIUR3_21767, TRIUR3_20235, TRIUR3_10392, TRIUR3_05098, TRIUR3_18641, TRIUR3_31204, TRIUR3_31614, TRIUR3_08268, TRIUR3_16878, TRIUR3_22950, TRIUR3_25459, TRIUR3_21157, TRIUR3_07682, TRIUR3_24904, TRIUR3_16877, T1LSZ3_TRIUA, T1LXA6_TRIUA, T1LZB0_TRIUA, T1NHG9_TRIUA, T1NQR4_TRIUA
Mixed, incl. Nuclear-transcribed mRNA poly(A) tail shortening, and CNOT4, RNA recognition motif: TRIUR3_04197, TRIUR3_29894, TRIUR3_13431, TRIUR3_21767, TRIUR3_20235, TRIUR3_10392, TRIUR3_05098, TRIUR3_18641, TRIUR3_31204, TRIUR3_31614, TRIUR3_22950, TRIUR3_21157, TRIUR3_07682, TRIUR3_24904, TRIUR3_16877, T1LSZ3_TRIUA, T1LXA6_TRIUA, T1LZB0_TRIUA
Mixed, incl. Not2/Not3/Not5, and CNOT4, RNA recognition motif: TRIUR3_04197, TRIUR3_13431, TRIUR3_20235, TRIUR3_05098, TRIUR3_18641, TRIUR3_31204, TRIUR3_31614, TRIUR3_22950, T1LXA6_TRIUA, T1LZB0_TRIUA
Not2/Not3/Not5, and CNOT4, RNA recognition motif: TRIUR3_04197, TRIUR3_13431, TRIUR3_18641, TRIUR3_22950, T1LZB0_TRIUA
Mixed, incl. CNOT4, RNA recognition motif, and CCR4-NOT transcription complex subunit 9: TRIUR3_29894, TRIUR3_10392, TRIUR3_07682, TRIUR3_24904, T1LSZ3_TRIUA
Mixed, incl. CCR4-NOT transcription complex subunit 9, and NOT4, modified RING finger, HC subclass (C4C4-type): TRIUR3_03366, TRIUR3_08268, TRIUR3_16878, TRIUR3_25459, T1NHG9_TRIUA
Mixed, incl. mRNA decay by 5 to 3 exoribonuclease, and Regulation of mRNA stability by proteins that bind AU-rich elements: TRIUR3_15638, TRIUR3_11420, TRIUR3_31205, TRIUR3_12851, TRIUR3_22562, TRIUR3_31183, TRIUR3_14380, TRIUR3_26718, TRIUR3_21914, TRIUR3_06269, TRIUR3_10106, TRIUR3_29065, TRIUR3_24408, TRIUR3_29598, TRIUR3_28202, TRIUR3_29144, TRIUR3_27661, TRIUR3_18803, TRIUR3_26148, TRIUR3_11695, TRIUR3_27404, TRIUR3_27716, TRIUR3_28739, TRIUR3_17193, TRIUR3_21992, TRIUR3_05991, TRIUR3_27215, TRIUR3_30918, TRIUR3_12060, TRIUR3_00440, TRIUR3_14038, TRIUR3_30836, TRIUR3_00796, TRIUR3_27188, TRIUR3_26999, TRIUR3_19484, TRIUR3_26979, TRIUR3_19615, TRIUR3_09090, TRIUR3_34738, T1LAP4_TRIUA, T1LGY4_TRIUA, T1LLY5_TRIUA, T1MIN4_TRIUA, T1MIW2_TRIUA, T1MYW0_TRIUA, T1N1F5_TRIUA, T1N855_TRIUA, T1NJ29_TRIUA, T1NLZ5_TRIUA
mRNA decay by 5 to 3 exoribonuclease, and Regulation of mRNA stability by proteins that bind AU-rich elements: TRIUR3_31205, TRIUR3_12851, TRIUR3_22562, TRIUR3_31183, TRIUR3_14380, TRIUR3_26718, TRIUR3_21914, TRIUR3_06269, TRIUR3_10106, TRIUR3_24408, TRIUR3_29598, TRIUR3_28202, TRIUR3_27661, TRIUR3_18803, TRIUR3_26148, TRIUR3_11695, TRIUR3_27404, TRIUR3_27716, TRIUR3_17193, TRIUR3_21992, TRIUR3_05991, TRIUR3_27215, TRIUR3_30918, TRIUR3_00440, TRIUR3_14038, TRIUR3_30836, TRIUR3_00796, TRIUR3_26999, TRIUR3_19484, TRIUR3_26979, TRIUR3_19615, TRIUR3_34738, T1LAP4_TRIUA, T1LLY5_TRIUA, T1MIW2_TRIUA, T1MYW0_TRIUA, T1N1F5_TRIUA, T1N855_TRIUA, T1NLZ5_TRIUA
Mixed, incl. mRNA decay by 5 to 3 exoribonuclease, and Zinc finger: TRIUR3_31205, TRIUR3_12851, TRIUR3_22562, TRIUR3_31183, TRIUR3_14380, TRIUR3_26718, TRIUR3_21914, TRIUR3_06269, TRIUR3_10106, TRIUR3_24408, TRIUR3_29598, TRIUR3_28202, TRIUR3_27661, TRIUR3_18803, TRIUR3_26148, TRIUR3_11695, TRIUR3_27404, TRIUR3_17193, TRIUR3_21992, TRIUR3_05991, TRIUR3_27215, TRIUR3_30918, TRIUR3_14038, TRIUR3_30836, TRIUR3_00796, TRIUR3_26999, TRIUR3_19484, TRIUR3_26979, TRIUR3_19615, TRIUR3_34738, T1LLY5_TRIUA, T1MYW0_TRIUA, T1N1F5_TRIUA, T1NLZ5_TRIUA
Mixed, incl. mRNA decay by 5 to 3 exoribonuclease, and RNA-binding protein ZFP36-like: TRIUR3_31205, TRIUR3_12851, TRIUR3_22562, TRIUR3_31183, TRIUR3_14380, TRIUR3_26718, TRIUR3_21914, TRIUR3_06269, TRIUR3_24408, TRIUR3_29598, TRIUR3_28202, TRIUR3_27661, TRIUR3_18803, TRIUR3_26148, TRIUR3_11695, TRIUR3_27404, TRIUR3_17193, TRIUR3_21992, TRIUR3_05991, TRIUR3_27215, TRIUR3_30918, TRIUR3_14038, TRIUR3_30836, TRIUR3_00796, TRIUR3_26999, TRIUR3_19615, T1LLY5_TRIUA, T1N1F5_TRIUA, T1NLZ5_TRIUA
Mixed, incl. mRNA decay by 5 to 3 exoribonuclease, and TFG box: TRIUR3_31205, TRIUR3_12851, TRIUR3_31183, TRIUR3_14380, TRIUR3_26718, TRIUR3_06269, TRIUR3_24408, TRIUR3_29598, TRIUR3_28202, TRIUR3_27661, TRIUR3_26148, TRIUR3_11695, TRIUR3_21992, TRIUR3_05991, TRIUR3_27215, TRIUR3_30918, TRIUR3_14038, TRIUR3_30836, TRIUR3_00796, TRIUR3_26999, TRIUR3_19615, T1LLY5_TRIUA, T1N1F5_TRIUA, T1NLZ5_TRIUA
mRNA decay by 5 to 3 exoribonuclease, and D-aminoacyl-tRNA deacylase: TRIUR3_12851, TRIUR3_31183, TRIUR3_29598, TRIUR3_28202, TRIUR3_27661, TRIUR3_26148, TRIUR3_11695, TRIUR3_05991, TRIUR3_27215, TRIUR3_30918, TRIUR3_14038, TRIUR3_00796, TRIUR3_26999, T1LLY5_TRIUA, T1N1F5_TRIUA, T1NLZ5_TRIUA
mRNA decay by 5 to 3 exoribonuclease, and TFG box: TRIUR3_29598, TRIUR3_27661, TRIUR3_26148, TRIUR3_11695, TRIUR3_05991, TRIUR3_27215, TRIUR3_30918, TRIUR3_00796, TRIUR3_26999, T1LLY5_TRIUA, T1N1F5_TRIUA
mRNA decay by 5 to 3 exoribonuclease: TRIUR3_29598, TRIUR3_05991, TRIUR3_30918, TRIUR3_26999, T1N1F5_TRIUA
Mixed, incl. D-aminoacyl-tRNA deacylase, and ADP-sugar diphosphatase activity: TRIUR3_12851, TRIUR3_31183, TRIUR3_28202, TRIUR3_14038, T1NLZ5_TRIUA
Mixed, incl. Ion channel regulatory protein, UNC-93, and Detection of hormone stimulus: TRIUR3_29835, TRIUR3_13080, T1LEA4_TRIUA, T1M4I2_TRIUA, T1MDH5_TRIUA, T1MSK3_TRIUA
HIT domain, and acetyl-CoA hydrolase activity: TRIUR3_15638, TRIUR3_11420, TRIUR3_29065, TRIUR3_29144, TRIUR3_28739, TRIUR3_12060, TRIUR3_27188, TRIUR3_09090, T1LGY4_TRIUA, T1MIN4_TRIUA, T1NJ29_TRIUA
HIT domain, and acetyl-CoA hydrolase activity: TRIUR3_15638, TRIUR3_29065, TRIUR3_29144, TRIUR3_12060, T1LGY4_TRIUA, T1NJ29_TRIUA
HIT-like domain, and acetyl-CoA hydrolase activity: TRIUR3_11420, TRIUR3_28739, TRIUR3_27188, TRIUR3_09090, T1MIN4_TRIUA
YT521-B-like domain, and mRNA methylation: TRIUR3_32816, TRIUR3_27368, TRIUR3_17555, TRIUR3_17870, TRIUR3_16816, TRIUR3_19652, TRIUR3_11974, TRIUR3_11973, TRIUR3_25122, TRIUR3_29992, TRIUR3_04315, TRIUR3_22731, TRIUR3_07952, TRIUR3_34209, TRIUR3_05931, TRIUR3_33997, TRIUR3_23097, TRIUR3_02039, TRIUR3_30211, TRIUR3_29191, TRIUR3_00508, T1MK73_TRIUA, T1MP68_TRIUA, T1NU43_TRIUA
YTH domain, and NURS complex subunit red1: TRIUR3_17555, TRIUR3_16816, TRIUR3_19652, TRIUR3_11974, TRIUR3_11973, TRIUR3_29992, TRIUR3_04315, TRIUR3_34209, TRIUR3_30211, TRIUR3_29191, T1MK73_TRIUA
NURS complex subunit red1, and YTH domain: TRIUR3_17555, TRIUR3_19652, TRIUR3_11974, TRIUR3_11973, TRIUR3_30211
Mixed, incl. mRNA editing complex, and RNA demethylase ALKBH9B/ALKBH10B-like: TRIUR3_32816, TRIUR3_27368, TRIUR3_17870, TRIUR3_25122, TRIUR3_22731, TRIUR3_07952, TRIUR3_05931, TRIUR3_33997, TRIUR3_23097, TRIUR3_00508, T1MP68_TRIUA
mRNA editing complex, and METTL16/RlmF family: TRIUR3_25122, TRIUR3_05931, TRIUR3_33997, TRIUR3_23097, TRIUR3_00508
Zinc finger domain, and rRNA (uridine-N3-)-methyltransferase activity: TRIUR3_06621, TRIUR3_26972, TRIUR3_34517, TRIUR3_16750, TRIUR3_31172, TRIUR3_08869, TRIUR3_27781, TRIUR3_17703, T1LFI8_TRIUA, T1LU76_TRIUA, T1MAT4_TRIUA, T1MAT5_TRIUA, T1MDD4_TRIUA, T1NNR5_TRIUA, T1NWW5_TRIUA
tyrosyl-DNA phosphodiesterase activity, and Zinc finger domain: TRIUR3_06621, TRIUR3_08869, TRIUR3_27781, T1LFI8_TRIUA, T1LU76_TRIUA, T1NNR5_TRIUA, T1NWW5_TRIUA
rRNA (uridine-N3-)-methyltransferase activity, and Zinc finger, RanBP2-type superfamily: TRIUR3_26972, TRIUR3_16750, T1MAT4_TRIUA, T1MAT5_TRIUA, T1MDD4_TRIUA
Mixed, incl. Midasin, AAA lid domain 7, and Detection of hormone stimulus: TRIUR3_19140, T1LBN4_TRIUA, T1LI20_TRIUA, T1LZX4_TRIUA, T1MG39_TRIUA
Complex I biogenesis: TRIUR3_27650, TRIUR3_14360, TRIUR3_26331, TRIUR3_11089, TRIUR3_03768, TRIUR3_06039, TRIUR3_14858, TRIUR3_05436, TRIUR3_07669, TRIUR3_07105, TRIUR3_35249, TRIUR3_11800, TRIUR3_05971, TRIUR3_21046, TRIUR3_24880, TRIUR3_34235, ndhJ, TRIUR3_25518, psaC, TRIUR3_23877, TRIUR3_27377, TRIUR3_10155, TRIUR3_26070, TRIUR3_06040, TRIUR3_14766, TRIUR3_21337, ndhH, TRIUR3_28055, TRIUR3_21550, ndhK, TRIUR3_22554, ndhK-2, ndhC, T1LAA5_TRIUA, T1LGQ7_TRIUA, T1LI74_TRIUA, T1LJA8_TRIUA, T1LNM4_TRIUA, T1LPV6_TRIUA, T1LQC2_TRIUA, T1LTQ9_TRIUA, T1LU27_TRIUA, T1M3B0_TRIUA, T1M4Y8_TRIUA, T1MDQ9_TRIUA, T1MGY9_TRIUA, T1MP94_TRIUA, T1MQT9_TRIUA, T1MU59_TRIUA, T1NA75_TRIUA, T1NHI0_TRIUA, T1NLW4_TRIUA, T1NS91_TRIUA, T1NT89_TRIUA, T1NUC7_TRIUA
NADH dehydrogenase complex, and Complex I biogenesis: TRIUR3_27650, TRIUR3_14360, TRIUR3_26331, TRIUR3_11089, TRIUR3_03768, TRIUR3_06039, TRIUR3_14858, TRIUR3_05436, TRIUR3_07669, TRIUR3_07105, TRIUR3_35249, TRIUR3_11800, TRIUR3_05971, TRIUR3_21046, TRIUR3_24880, TRIUR3_34235, ndhJ, TRIUR3_25518, TRIUR3_27377, TRIUR3_10155, TRIUR3_26070, TRIUR3_14766, TRIUR3_21337, ndhH, TRIUR3_28055, TRIUR3_21550, ndhK, T1LAA5_TRIUA, T1LGQ7_TRIUA, T1LI74_TRIUA, T1LJA8_TRIUA, T1LNM4_TRIUA, T1LPV6_TRIUA, T1LQC2_TRIUA, T1LTQ9_TRIUA, T1M3B0_TRIUA, T1M4Y8_TRIUA, T1MDQ9_TRIUA, T1MGY9_TRIUA, T1MP94_TRIUA, T1MU59_TRIUA, T1NHI0_TRIUA, T1NLW4_TRIUA, T1NT89_TRIUA
NADH dehydrogenase complex, and NADH dehydrogenase subunit 5 C-terminus: TRIUR3_27650, TRIUR3_26331, TRIUR3_11089, TRIUR3_03768, TRIUR3_06039, TRIUR3_05436, TRIUR3_07669, TRIUR3_35249, TRIUR3_11800, TRIUR3_05971, TRIUR3_21046, TRIUR3_34235, TRIUR3_25518, TRIUR3_27377, TRIUR3_10155, TRIUR3_26070, TRIUR3_14766, TRIUR3_21337, TRIUR3_21550, T1LAA5_TRIUA, T1LGQ7_TRIUA, T1LI74_TRIUA, T1LNM4_TRIUA, T1LPV6_TRIUA, T1M3B0_TRIUA, T1M4Y8_TRIUA, T1MDQ9_TRIUA, T1MP94_TRIUA, T1MU59_TRIUA, T1NHI0_TRIUA, T1NLW4_TRIUA, T1NT89_TRIUA
NADH dehydrogenase complex, and Deoxynucleoside kinase: TRIUR3_27650, TRIUR3_26331, TRIUR3_11089, TRIUR3_03768, TRIUR3_06039, TRIUR3_05436, TRIUR3_07669, TRIUR3_35249, TRIUR3_11800, TRIUR3_05971, TRIUR3_21046, TRIUR3_34235, TRIUR3_25518, TRIUR3_27377, TRIUR3_10155, TRIUR3_14766, TRIUR3_21337, TRIUR3_21550, T1LGQ7_TRIUA, T1LNM4_TRIUA, T1LPV6_TRIUA, T1M3B0_TRIUA, T1M4Y8_TRIUA, T1NHI0_TRIUA, T1NT89_TRIUA
NADH dehydrogenase complex: TRIUR3_27650, TRIUR3_26331, TRIUR3_11089, TRIUR3_03768, TRIUR3_06039, TRIUR3_05436, TRIUR3_35249, TRIUR3_11800, TRIUR3_05971, TRIUR3_21046, TRIUR3_34235, TRIUR3_25518, TRIUR3_27377, TRIUR3_10155, TRIUR3_14766, TRIUR3_21337, TRIUR3_21550, T1LPV6_TRIUA, T1M4Y8_TRIUA, T1NHI0_TRIUA
Mitochondrial electron transport, NADH to ubiquinone, and NADH dehydrogenase complex: TRIUR3_27650, TRIUR3_11089, TRIUR3_03768, TRIUR3_05436, TRIUR3_35249, TRIUR3_11800, TRIUR3_05971, TRIUR3_34235, TRIUR3_25518, TRIUR3_10155, TRIUR3_14766, TRIUR3_21550, T1M4Y8_TRIUA, T1NHI0_TRIUA
